AGORA2 Lactobacillus suebicus DSM 5007 KCTC 3549: Galactose metabolism
Organism: Lactobacillus suebicus DSM 5007 KCTC 3549
6 reactions and 7 genes.
Reactions are grouped by the subsystem they have in other AGORA2 strains.

reaction | equation | compartment | EC | gene rule | PMID
LACZ: b-galactosidase | Water + Lactose => D-Galactose + D-glucose | cytoplasm | 3.2.1.23 | GSK_RS11650 or GSK_RS11655 | -
GALK: Galactokinase | ATP + D-Galactose => ADP + D-galactopyranose 1-phosphate + proton | cytoplasm | 2.7.1.6 | GSK_RS02265 | -
GALT: Galactose-1-Phosphate Uridylyltransferase | D-galactopyranose 1-phosphate + proton + UTP <=> Diphosphate + UDP-D-galactose(2-) | cytoplasm | 2.7.7.10, 2.7.7.64 | GSK_RS02270 | -
UDPG4E: UDPglucose 4-Epimerase | UDPglucose <=> UDP-D-galactose(2-) | cytoplasm | 5.1.3.2 | GSK_RS10600 | -
UGLT: UDPglucose-Hexose-1-Phosphate Uridylyltransferase | D-galactopyranose 1-phosphate + UDPglucose <=> D-Glucose 1-phosphate + UDP-D-galactose(2-) | cytoplasm | 2.7.7.12 | - | -
GALU: UTP-Glucose-1-Phosphate Uridylyltransferase | D-Glucose 1-phosphate + proton + UTP <=> Diphosphate + UDPglucose | cytoplasm | 2.7.7.9 | GSK_RS10500 or GSK_RS08865 | -

Genes: GSK_RS02265, GSK_RS02270, GSK_RS10500, GSK_RS08865, GSK_RS11650, GSK_RS11655, GSK_RS10600